L-tryptophan biosynthesis in Flavobacterium fontis

Class: Amino-acid biosynthesis. Proteins placed by automatic annotation (unreviewed entries).

Sub-pathway: L-tryptophan from chorismate
Step 2 of 5: anthranilate phosphoribosyltransferase (EC 2.4.2.18). Genes: trpD (SAMN05444377_101157, A0A1M4W3L6)
  N-(5-phospho-beta-D-ribosyl)anthranilate + diphosphate = 5-phospho-alpha-D-ribose 1-diphosphate + anthranilate [RHEA:11768]
Step 4 of 5: indole-3-glycerol-phosphate synthase (EC 4.1.1.48). Genes: SAMN05444377_101156 (A0A1M4W3N7)
  1-(2-carboxyphenylamino)-1-deoxy-D-ribulose 5-phosphate + H(+) = (1S,2R)-1-C-(indol-3-yl)glycerol 3-phosphate + CO2 + H2O [RHEA:23476]
Step 5 of 5: tryptophan synthase (EC 4.2.1.20). Genes: trpA (SAMN05444377_101154, A0A1M4W371)
  (1S,2R)-1-C-(indol-3-yl)glycerol 3-phosphate + L-serine = D-glyceraldehyde 3-phosphate + L-tryptophan + H2O [RHEA:10532]
Step 5 of 5: tryptophan synthase (EC 4.2.1.20); phosphoribosylanthranilate isomerase (EC 5.3.1.24). Genes: trpF (SAMN05444377_101155, A0A1M4W445)
  (1S,2R)-1-C-(indol-3-yl)glycerol 3-phosphate + L-serine = D-glyceraldehyde 3-phosphate + L-tryptophan + H2O [RHEA:10532]
  N-(5-phospho-beta-D-ribosyl)anthranilate = 1-(2-carboxyphenylamino)-1-deoxy-D-ribulose 5-phosphate [RHEA:21540]
